Organism: Fructilactobacillus lindneri DSM 20690 = JCM 11027. Proteins placed by automatic annotation (unreviewed entries).

Sub-pathway: CTP from cytidine
Step 1 of 3: uridine/cytidine kinase (EC 2.7.1.48). Genes: udk (IV52_GL000479, A0A0R2JPM2)
  uridine + ATP = UMP + ADP + H(+) [RHEA:16825]
  cytidine + ATP = CMP + ADP + H(+) [RHEA:24674]

Pathway: CTP biosynthesis via salvage pathway (pyrimidine metabolism) in Fructilactobacillus lindneri DSM 20690 = JCM 11027.
